EMBL GEMs Desulfovibrio bizertensis DSM 18034: Oxidative Phosphorylation
Organism: Desulfovibrio bizertensis DSM 18034
14 reactions and 10 genes.
The model file names no subsystems; reactions are grouped by the subsystem or pathway that their identifiers have in BiGG, VMH, KEGG or MetaCyc, so a group may be only a fragment of its pathway.

reaction | equation | compartment | EC | gene rule | PMID
L_LACD2: L-Lactate dehydrogenase (ubiquinone) | L-Lactate + Ubiquinone-8 → Pyruvate + Ubiquinol-8 | cytosol | 1.1.2.3 | WP_078685392.1 | -
L_LACD3: L-Lactate dehydrogenase (menaquinone) | L-Lactate + Menaquinone 8 → Menaquinol 8 + Pyruvate | cytosol | 1.1.2.3 | WP_078685392.1 | -
NADH10: NADH dehydrogenase (menaquinone-8 & 0 protons) | H+ + Menaquinone 8 + NADH → Menaquinol 8 + NAD+ | cytosol | - | WP_078685274.1 | -
NADH5: NADH dehydrogenase (ubiquinone-8 ) | H+ + NADH + Ubiquinone-8 → NAD+ + Ubiquinol-8 | cytosol | - | WP_078685274.1 | -
NADPHQR2: NADPH Quinone Reductase (Ubiquinone-8) | H+ + NADPH + Ubiquinone-8 → NADP+ + Ubiquinol-8 | cytosol | - | WP_078683578.1 or WP_078684125.1 | -
NADPHQR3: NADPH Quinone Reductase (Menaquinone-8) | H+ + Menaquinone 8 + NADPH → Menaquinol 8 + NADP+ | cytosol | - | WP_078684125.1 | -
NTRIR2x: Nitrite Reductase (NADH) | 5 H+ + 3 NADH + Nitrite → 2 H2O + 3 NAD+ + Ammonium | cytosol | 1.7.1.4 | WP_078683372.1 | -
QRr | H+ + NADPH + Ubiquinone → NADP+ + Ubiquinol | cytosol | - | WP_078683578.1 | -
TRDR: Thioredoxin reductase (NADPH) | H+ + NADPH + Oxidized thioredoxin → NADP+ + Reduced thioredoxin | cytosol | 1.8.1.9 | WP_078684926.1 or WP_078685264.1 or WP_078685265.1 or (WP_078684690.1 and WP_078684926.1) | -
CRNCBCT: Crotonobetainyl-CoA: carnitine CoA transferase | L-Carnitine + Crotonobetainyl-CoA ⇌ L-Carnitinyl-CoA + Crotonobetaine | cytosol | 2.8.3.21 | WP_078684047.1 | -
CRNCDH: Carnityl-CoA dehydratse | L-Carnitinyl-CoA ⇌ Crotonobetainyl-CoA + H2O | cytosol | 4.2.1.149 | - | -
NADH9: NADH dehydrogenase (demethylmenaquinone-8 & 0 protons) | 2-Demethylmenaquinone 8 + H+ + NADH → 2-Demethylmenaquinol 8 + NAD+ | cytosol | - | WP_078685274.1 | -
TMAOR2e: Trimethylamine N-oxide reductase (demethylmenaquinol 8) | 2-Demethylmenaquinol 8 [cytosol] + H+ [extracellular space] + Trimethylamine N-oxide [extracellular space] → 2-Demethylmenaquinone 8 [cytosol] + H2O [extracellular space] + Trimethylamine [extracellular space] | several | - | - | -
NADPHQR4: NADPH Quinone Reductase (2-Demethylmenaquinone-8) | 2-Demethylmenaquinone 8 + H+ + NADPH → 2-Demethylmenaquinol 8 + NADP+ | cytosol | - | WP_078684125.1 | -

Genes: WP_078684047.1, WP_078685392.1, WP_078685274.1, WP_078683578.1, WP_078684125.1, WP_078683372.1, WP_078684926.1, WP_078685264.1, WP_078685265.1, WP_078684690.1